Organism: Trochodendron aralioides
Source: MapMan bin assignment (PLAZA 5.0)

ABC1 family (48):
TAR629G2239, TAR624G0547, TAR376G1103, TAR362G0555, TAR626G0214, TAR636G1549, TAR629G2283, TAR369G0472, TAR624G0022, TAR633G0063, TAR362G0411, TAR628G0828, TAR371G0517, TAR629G1625, TAR633G1176, TAR374G0562, TAR625G0415, TAR365G0005, TAR374G0356, TAR623G0718, TAR349G0002, TAR627G0336, TAR633G0152, TAR374G0150, TAR624G0281,
TAR624G0750, TAR633G2059, TAR622G0587, TAR636G1021, TAR375G1159, TAR629G0331, TAR636G3159, TAR629G0191, TAR622G0451, TAR622G1304, TAR375G1046, TAR622G0581, TAR362G1122, TAR625G0397, TAR362G0576, TAR333G0002, TAR629G1192, TAR623G1155, TAR365G0507, TAR374G1464, TAR629G0421, TAR633G2707, TAR365G0207

ABC2 family (81):
TAR626G0588, TAR369G0961, TAR627G0373, TAR636G1064, TAR606G0002, TAR381G1476, TAR625G0436, TAR629G0188, TAR636G0453, TAR603G0003, TAR633G1978, TAR629G2905, TAR626G1244, TAR625G0940, TAR629G3477, TAR383G0994, TAR622G0717, TAR383G0503, TAR622G1030, TAR381G0101, TAR622G0897, TAR628G1740, TAR624G0521, TAR626G1209, TAR636G0835,
TAR629G3184, TAR365G0413, TAR627G0406, TAR627G0440, TAR622G0835, TAR636G2269, TAR234G0003, TAR633G1531, TAR627G0575, TAR627G0938, TAR633G2791, TAR603G0004, TAR623G0358, TAR369G0191, TAR636G1520, TAR628G0082, TAR369G0789, TAR625G0395, TAR626G1590, TAR633G1512, TAR636G3082, TAR624G0968, TAR381G0481, TAR633G0417, TAR374G1006,
TAR374G0872, TAR636G0374, TAR636G0498, TAR623G0284, TAR365G0666, TAR629G2005, TAR365G0922, TAR629G2206, TAR628G0380, TAR606G0003, TAR371G1180, TAR623G0536, TAR623G0498, TAR636G0686, TAR729G0006, TAR625G1213, TAR623G0716, TAR369G0118, TAR375G0448, TAR369G0575, TAR606G0004, TAR371G0344, TAR365G0753, TAR369G0543, TAR623G1043,
TAR633G2109, TAR636G1590, TAR383G0240, TAR729G0004, TAR624G0953, TAR383G0494

MapMan bin: Solute transport > primary active transport > ABC superfamily
Identifier: 24.1.3
Parent bin: Solute transport > primary active transport
Child terms with annotated genes: Solute transport > primary active transport > ABC superfamily > ABC1 family (48); Solute transport > primary active transport > ABC superfamily > ABC2 family (81)
